Tetrahydrofolate biosynthesis in Fragilariopsis cylindrus CCMP1102

Class: Cofactor biosynthesis. Proteins placed by automatic annotation (unreviewed entries).

Sub-pathway: 4-aminobenzoate from chorismate
Step 1 of 2: aminodeoxychorismate synthase (EC 2.6.1.85). Genes: FRACYDRAFT_207678 (A0A1E7FI18), FRACYDRAFT_180417 (A0A1E7FRX3)
  chorismate + L-glutamine = 4-amino-4-deoxychorismate + L-glutamate [RHEA:11672]

Sub-pathway: 5,6,7,8-tetrahydrofolate from 7,8-dihydrofolate
Step 1 of 1: dihydrofolate reductase (EC 1.5.1.3); thymidylate synthase (EC 2.1.1.45). Genes: FRACYDRAFT_157897 (A0A1E7EJL8)
  (6S)-5,6,7,8-tetrahydrofolate + NADP(+) = 7,8-dihydrofolate + NADPH + H(+) [RHEA:15009]
  dUMP + (6R)-5,10-methylene-5,6,7,8-tetrahydrofolate = 7,8-dihydrofolate + dTMP [RHEA:12104]
